Organism: Oceanobacillus profundus. Proteins placed by automatic annotation (unreviewed entries).

Member: methylisocitrate lyase (EC 4.1.3.30). Genes: prpB (D1B32_15360, A0A417YDS9)
  (2S,3R)-3-hydroxybutane-1,2,3-tricarboxylate = pyruvate + succinate [RHEA:16809]

Pathway: propanoate degradation (organic acid metabolism) in Oceanobacillus profundus.
